L-tryptophan degradation via kynurenine pathway in Arenimonas composti TR7-09 = DSM 18010

Class: Amino-acid degradation. Proteins placed by automatic annotation (unreviewed entries).

Sub-pathway: L-kynurenine from L-tryptophan
Step 1 of 2: tryptophan 2,3-dioxygenase (EC 1.13.11.11). Genes: kynA (P873_07725, A0A091BC34)
  L-tryptophan + O2 = N-formyl-L-kynurenine [RHEA:24536]
